Glycerophospholipid metabolism in Orientia chuto str. Dubai
Subsystem of 1359168.3 (emmamglass/ProbioticsAndWomensHealth), a genome-scale metabolic model of Orientia chuto str. Dubai. It holds 8 reactions and 6 genes.
The model file names no subsystems; reactions are grouped by the subsystem or pathway that their identifiers have in BiGG, VMH, KEGG or MetaCyc, so a group may be only a fragment of its pathway.
Gene identifiers with a prefix, such as ots:OTBS_1967, appear to be sequence matches in KEGG and can belong to other species.

1. Phosphatidylcholine phosphatidohydrolase (rxn05963_c), EC 3.1.4.4
   Lecithin + H2O <-> Choline + H+ + 1,2-diacyl-sn-glycerol 3-phosphate  (cytosol)
   Genes: ots:OTBS_1967

2. Phosphatidylethanolamine phosphatidohydrolase (rxn06086_c), EC 3.1.4.4
   Phosphatidylethanolamine + H2O <-> 1,2-diacyl-sn-glycerol 3-phosphate + H+ + Aminoethanol  (cytosol)
   Genes: ots:OTBS_1967

3. CTP:phosphatidate cytidyltransferase (rxn06043_c), EC 2.7.7.41
   CTP + 1,2-diacyl-sn-glycerol 3-phosphate <-> PPi + CDP-diacylglycerol  (cytosol)
   Genes: ott:OTT_1390

4. Cdp-Diacylglycerol:Phosphatidylglycerol 3-Phosphatidyltransferase (rxn06081_c), EC 2.7.8.-
   Phosphatidylglycerol + CDP-diacylglycerol <-> Cardiolipin + CMP + H+  (cytosol)
   Genes: ots:OTBS_1929

5. 1.1.1.8-RXN (rxn37873_c), EC 1.1.1.94
   Glycerol-3-phosphate + NAD <-> NADH + H+ + Glycerone-phosphate  (cytosol)
   Genes: ott:OTT_1001

6. Glycerol-3-Phosphate Dehydrogenase (Nad(P)+)-(Nadp) (rxn31786_c), EC 1.1.1.94
   NADP + Glycerol-3-phosphate <-> NADPH + H+ + Glycerone-phosphate  (cytosol)
   Genes: ott:OTT_1001

7. Phosphatidylglycerophosphate phosphohydrolase (rxn06080_c), EC 3.1.3.27
   Phosphatidylglycerophosphate + H2O <-> Phosphate + Phosphatidylglycerol  (cytosol)
   Genes: ots:OTBS_0342

8. Phsophatidyl-L-serine carboxy-lyase (rxn06090_c), EC 4.1.1.65
   H+ + ps_BS <-> CO2 + Phosphatidylethanolamine  (cytosol)
   Genes: ots:OTBS_0145

Genes: ots:OTBS_1967, ott:OTT_1001, ots:OTBS_1929, ots:OTBS_0342, ott:OTT_1390, ots:OTBS_0145